Xiashengella succiniciproducens Ai-910

Carbohydrate-active enzymes of this genome, by CAZy family (locus or protein name [GenBank protein]).
Taxonomy ID: 2949635
Lineage: cellular organisms; Bacteria; Pseudomonadati; FCB group; Bacteroidota/Chlorobiota group; Bacteroidota; Bacteroidia; Marinilabiliales; Marinilabiliaceae; Xiashengella
Glycoside Hydrolases (GH) in 68 proteins; GlycosylTransferases (GT) in 48 proteins; Carbohydrate Esterases (CE) in 7 proteins; Carbohydrate-Binding Modules (CBM) in 16 proteins

GH2
  M9189_01545 [URW80043.1]
  M9189_09005 [URW78991.1]
  M9189_02520 [URW80234.1]
  M9189_09725 (fragment) [URW79130.1]
  M9189_09635 [URW79112.1]
  M9189_09720 (fragment) [URW79129.1]
GH3
  M9189_00315 [URW79800.1]
  M9189_01905 [URW80114.1]
  M9189_00075 [URW79753.1]
  M9189_08825 [URW78958.1]
  M9189_09160 [URW79021.1]
GH5
  M9189_09020 [URW78994.1]
GH5+CBM13+CBM13
  M9189_09710 [URW79127.1]
GH5+GH43+CBM91
  M9189_09145 [URW79018.1]
GH9
  M9189_09055 [URW79001.1]
GH10
  M9189_00090 [URW79756.1]
GH10+CBM4+GH10
  M9189_10065 [URW79198.1]
GH11
  M9189_10140 [URW79213.1]
GH11+CBM13
  M9189_10100 [URW79205.1]
GH13
  M9189_10435 [URW79271.1]
  M9189_10440 [URW79272.1]
  M9189_03890 [URW80492.1]
GH15
  M9189_04475 [URW80605.1]
GH16
  M9189_02155 [URW80164.1]
GH23
  M9189_09850 [URW79155.1]
  M9189_02505 [URW80231.1]
GH23+CBM50+CBM50
  M9189_01285 [URW79992.1]
GH26
  M9189_11255 [URW79431.1]
  M9189_11190 [URW79419.1]
GH27
  M9189_11250 [URW79430.1]
GH28
  M9189_03920 [URW80498.1]
GH31
  M9189_09010 [URW78992.1]
  M9189_10020 [URW79189.1]
  M9189_10035 [URW79192.1]
  M9189_09845 [URW79154.1]
GH43
  M9189_02920 [URW80305.1]
  M9189_02145 [URW80162.1]
  M9189_10060 [URW79197.1]
  M9189_03325 [URW80385.1]
  M9189_02390 [URW80208.1]
  M9189_01945 [URW80122.1]
  M9189_01955 [URW80124.1]
GH43+CBM6
  M9189_10025 [URW79190.1]
  M9189_00070 [URW79752.1]
  M9189_02200 (fragment) [URW80173.1]
  M9189_10040 [URW79193.1]
GH43+CBM91
  M9189_09715 [URW79128.1]
  M9189_03935 [URW80501.1]
GH51
  M9189_09915 [URW79168.1]
  M9189_04315 [URW80573.1]
GH65
  M9189_10430 [URW79270.1]
GH67
  M9189_05225 [URW80751.1]
GH73+CBM50
  M9189_03865 [URW80487.1]
GH94
  M9189_09060 [URW79002.1]
GH95
  M9189_10030 [URW79191.1]
GH97
  M9189_05860 [URW80875.1]
  M9189_10015 [URW79188.1]
  M9189_09140 [URW79017.1]
GH115
  M9189_10045 [URW79194.1]
GH130
  M9189_11260 [URW79432.1]
  M9189_07430 [URW78693.1]
  M9189_10655 [URW79314.1]
GH146
  M9189_02210 (fragment) [URW81024.1]
  M9189_03940 [URW80502.1]
GH171
  M9189_08830 [URW78959.1]
GHnc
  M9189_05530 [URW80812.1]
GT2
  M9189_05435 [URW80793.1]
  M9189_05460 [URW80798.1]
  M9189_05440 [URW80794.1]
  M9189_05445 (fragment) [URW80795.1]
  M9189_10545 [URW79292.1]
  M9189_03560 [URW80432.1]
  M9189_11390 [URW79454.1]
  M9189_06785 [URW78568.1]
  M9189_03995 [URW80513.1]
  M9189_09375 [URW79061.1]
  M9189_00920 [URW79919.1]
  M9189_01040 [URW79943.1]
  M9189_10880 [URW79359.1]
  M9189_07540 [URW78714.1]
  M9189_00625 [URW79862.1]
  M9189_10550 [URW79293.1]
  M9189_00205 [URW79778.1]
GT4
  M9189_05420 [URW80790.1]
  M9189_05405 [URW80787.1]
  M9189_05450 [URW80796.1]
  M9189_05410 [URW80788.1]
  M9189_06470 [URW80994.1]
  M9189_10505 [URW81021.1]
  M9189_10500 [URW79284.1]
  M9189_10465 (fragment) [URW79277.1]
  M9189_10520 [URW79287.1]
  M9189_00600 [URW79857.1]
  M9189_00210 [URW79779.1]
  M9189_10475 (fragment) [URW79279.1]
  M9189_07425 [URW78692.1]
  M9189_10510 [URW79285.1]
GT5
  M9189_12450 (fragment) [URW79658.1]
GT19
  M9189_10305 (LpxB) [URW79245.1]
GT20
  M9189_04480 [URW80606.1]
GT26
  M9189_07935 [URW78791.1]
GT28
  M9189_03480 (MurG) [URW80416.1]
GT30
  M9189_12270 [URW79627.1]
GT51
  M9189_00320 (PbpC) [URW79801.1]
  M9189_12430 [URW79654.1]
GT119
  M9189_01200 (RodA) [URW79975.1]
  M9189_03475 [URW80415.1]
GT128
  M9189_07985 [URW78800.1]
GTnc
  M9189_05455 [URW80797.1]
  M9189_05430 [URW80792.1]
  M9189_00610 (fragment) [URW79859.1]
  M9189_10540 [URW79291.1]
  M9189_10790 [URW79341.1]
  M9189_11555 [URW79487.1]
CE4
  M9189_10900 (fragment) [URW79363.1]
  M9189_12610 [URW79687.1]
CE6
  M9189_10055 [URW79196.1]
CE11
  M9189_11975 [URW79570.1]
CE15
  M9189_07435 [URW78694.1]
CE20
  M9189_06390 [URW80978.1]
  M9189_09380 [URW79062.1]
CBM50+CBM50+CBM50+CBM50+CBM50
  M9189_05300 [URW80766.1]
CBM98+CBM48+GH13
  M9189_10385 [URW79261.1]
CBMnc
  M9189_03310 [URW80382.1]